Organism: Halobacillus salinus. Proteins placed by automatic annotation (unreviewed entries).

Sub-pathway: N(2)-acetyl-L-ornithine from L-glutamate
Step 1 of 4: amino-acid N-acetyltransferase (EC 2.3.1.1); glutamate N-acetyltransferase (EC 2.3.1.35). Genes: argJ (E4663_11630, A0A4Z0GY64)
  L-glutamate + acetyl-CoA = N-acetyl-L-glutamate + CoA + H(+) [RHEA:24292]
  N(2)-acetyl-L-ornithine + L-glutamate = N-acetyl-L-glutamate + L-ornithine [RHEA:15349]
Step 3 of 4: N-acetyl-gamma-glutamyl-phosphate reductase (EC 1.2.1.38). Genes: argC (E4663_11635, A0A4Z0GZV0)
  N-acetyl-L-glutamate 5-semialdehyde + phosphate + NADP(+) = N-acetyl-L-glutamyl 5-phosphate + NADPH + H(+) [RHEA:21588]

Sub-pathway: carbamoyl phosphate from bicarbonate
Step 1 of 1: carbamoyl-phosphate synthase (glutamine-hydrolyzing) (EC 6.3.5.5). Genes: carA (E4663_11620, A0A4Z0GY53), carA (E4663_08305, A0A4Z0H3K1)
  hydrogencarbonate + L-glutamine + 2 ATP + H2O = carbamoyl phosphate + L-glutamate + 2 ADP + phosphate + 2 H(+) [RHEA:18633]
  L-glutamine + H2O = L-glutamate + NH4(+) [RHEA:15889]
Step 1 of 1: carbamoyl-phosphate synthase (glutamine-hydrolyzing) (EC 6.3.5.5); carbamoyl-phosphate synthase (ammonia) (EC 6.3.4.16). Genes: carB (E4663_08300, A0A4Z0H6H7)
  hydrogencarbonate + L-glutamine + 2 ATP + H2O = carbamoyl phosphate + L-glutamate + 2 ADP + phosphate + 2 H(+) [RHEA:18633]
  hydrogencarbonate + NH4(+) + 2 ATP = carbamoyl phosphate + 2 ADP + phosphate + 2 H(+) [RHEA:18029]

Sub-pathway: L-arginine from L-ornithine and carbamoyl phosphate
Step 2 of 3: argininosuccinate synthase (EC 6.3.4.5). Genes: argG (E4663_03000, A0A4Z0H202)
  L-citrulline + L-aspartate + ATP = 2-(N(omega)-L-arginino)succinate + AMP + diphosphate + H(+) [RHEA:10932]
Step 3 of 3: argininosuccinate lyase (EC 4.3.2.1). Genes: argH (E4663_03005, A0A4Z0H1J4)
  2-(N(omega)-L-arginino)succinate = fumarate + L-arginine [RHEA:24020]

Not placed at a step:
Other members. Genes: argR (E4663_04990, A0A4Z0H3A5)

Pathway: L-arginine biosynthesis (amino-acid biosynthesis) in Halobacillus salinus.
